Organism: Desulfolutivibrio sulfoxidireducens DSM 107105, genome GCF_013376475.1 (Thermodesulfobacteriota); 7 of 9 orthologous groups of one pathway present.

- NadB, Aspartate oxidase (COG0029; EC 1.4.3.16): GD604_RS10025 (WP_176630924.1, 527 aa)
- NadA, Quinolinate synthase (COG0379; EC 2.5.1.72): GD604_RS10020 (WP_176630925.1, 348 aa)
- NadC, Nicotinate-nucleotide pyrophosphorylase (COG0157; EC 2.4.2.19): GD604_RS10015 (WP_176637557.1, 297 aa)
- PncB, Nicotinate phosphoribosyltransferase (COG1488; EC 6.3.4.21): GD604_RS10260 (WP_176637583.1, 365 aa)
- NadD, Nicotinate mononucleotide adenylyltransferase (COG1057; EC 2.7.7.18): GD604_RS05250 (WP_176637227.1, 244 aa)
- NadR, Nicotinamide mononucleotide adenylyltransferase (COG1056; EC 2.7.7.1): GD604_RS05850 (WP_218064808.1, 217 aa)
- PncC, Nicotinamide mononucleotide deamidase (COG1546; EC 3.5.1.42): GD604_RS17155 (WP_176632610.1, 170 aa)
Not found in this genome: NadE (COG0171), NadR3 (COG3172)

Pathway or system: NAD biosynthesis.
